Traes_4AS_0D75149B5 targets (part 1 of 11)
Triticum aestivum, PlantRegMap

Genes with the motif in their promoter (12615):
TRAES3BF016700010CFD_g, TRAES3BF016200170CFD_g, TRAES3BF058900040CFD_g, Traes_2DL_45B648B2D, Traes_5BL_58102DFDC, TRAES3BF049200010CFD_g, TRAES3BF101100100CFD_g, Traes_5BL_116C5CE7C, Traes_6BL_55882F049, Traes_2DL_099F54442, Traes_7DL_E0D00264F, TRAES3BF042100060CFD_g, TRAES3BF068800020CFD_g, Traes_5BL_0BFAE33B9, Traes_2BL_9A2BFD5E3, Traes_6DL_AAFBD5279, Traes_4DL_31E4AEEBE, Traes_6DS_7801A44F0, Traes_6BL_7C79272801, Traes_7DS_5325A06A9, Traes_2AL_AD2FECFF6, Traes_4BL_8539D8961, TRAES3BF074900030CFD_g, Traes_1AS_10B07C9B9, Traes_1DL_612948031,
Traes_4BL_1DC0E1970, Traes_5DL_2FE2243C6, Traes_1BS_170500B8B, Traes_4DS_9BC9E813B, Traes_2BL_32FE5AEF9, Traes_1BS_A64E4F602, Traes_7AS_2C7102501, Traes_4DL_7AAB94AC2, EPlTAEG00000007769, Traes_5AS_D29E1BA52, TRAES3BF098500010CFD_g, Traes_2BL_083C36832, Traes_3AS_3ED4EC680, Traes_1AS_19878269E, Traes_2DL_5D9F57D2F, Traes_2BL_B06E350C2, Traes_1BS_DE489E4B1, Traes_2DS_FCB7B6219, EPlTAEG00000007578, Traes_4BS_170D314D9, Traes_1DS_3FBF46F31, Traes_5DL_7FB62833B, TRAES3BF058400030CFD_g, Traes_5DL_7DAB6AA20, Traes_1AL_C407541EB,
TRAES3BF113200140CFD_g, Traes_4AL_5C22163C4, Traes_5DL_DC9463BD7, Traes_5DL_5F68C8388, Traes_4DS_7AD87200E, Traes_2DL_4437706FE, Traes_7DL_4D79CFF28, Traes_2DS_D0816D90C, Traes_4DL_4288A38AF, EPlTAEG00000002392, Traes_1BS_1EFA6F110, Traes_6AL_B5FCB72721, TRAES3BF097000020CFD_g, TRAES3BF091400300CFD_g, Traes_1BS_DBE61AB2F, Traes_4BL_61C703587, Traes_5BL_7652B6AF8, TRAES3BF084900030CFD_g, Traes_5BL_3CF239564, Traes_1BL_2859AB381, Traes_1AL_E2E3A13E8, TRAES3BF028200010CFD_g, TRAES3BF068900050CFD_g, Traes_4AL_ED4353F61, Traes_4AS_A254D5597,
Traes_4BS_4C5D7332F, Traes_2DL_396DB0DE9, TRAES3BF115300090CFD_g, Traes_3AS_B523284D1, Traes_6DL_D78FDB297, Traes_7DL_540E96109, Traes_4BS_9DB7DC375, Traes_6AS_BC6C6225E, TRAES3BF106100010CFD_g, Traes_5BL_0557FABF5, Traes_2DL_55A36AA24, Traes_5BL_213C8B59D, Traes_2BL_7E0724A29, Traes_3B_673A3A22E, Traes_7AS_FC70C2546, Traes_4AL_1C63E8B90, Traes_7AL_DA3531C16, Traes_5DL_935C409FC, Traes_2AL_586D38EC1, Traes_3AS_4A308DDAA, Traes_3DS_D1B940BAE, Traes_2DS_87EBC0D01, Traes_2BS_2349FA0BB, Traes_5DL_C1BAD23DD, Traes_2AL_55106CB06,
Traes_1BS_FE4B1E11A, EPlTAEG00000004238, Traes_5DL_86102CD25, Traes_5BL_CAA5F3ED4, Traes_7DL_DF61CFE66, Traes_7BS_4B40A3036, Traes_5BS_21DB8A725, Traes_2DL_25A6307C3, Traes_1DL_E9432F054, Traes_6BS_56F3DBA42, Traes_6AL_1F82AA714, Traes_7DL_9EF4354F6, Traes_2BS_16EF7B45A, Traes_4BL_CC8E15D8A, Traes_4AS_794263F92, Traes_4BS_481E26C44, TRAES3BF093700010CFD_g, Traes_6DL_3B2B24154, Traes_4BS_D5C6F016C, TRAES3BF016500020CFD_g, TRAES3BF010400090CFD_g, Traes_7DL_1C864D382, TRAES3BF001200020CFD_g, Traes_5DL_8ACF5CA20, Traes_2DL_91E1DF985,
Traes_7BL_59C85F64E, Traes_2AL_44814E612, Traes_5BS_F45F6DEC9, Traes_4BS_389EFB38F, Traes_2AL_F9BC5CCEA, Traes_3AL_ADAE3ECF2, Traes_6AS_621033E52, Traes_4DS_20954D32D, TRAES3BF076300040CFD_g, TRAES3BF276600010CFD_g, Traes_2AL_A6788778F, Traes_7DL_2E248FD67, Traes_3DS_90E0B2BE9, Traes_1BS_D11AB25D6, Traes_4AL_E5490C0D0, Traes_1AS_43907074D, Traes_3B_A92A72A3D, Traes_1AS_68C560D6D, TRAES3BF010600110CFD_g, TRAES3BF090100150CFD_g, Traes_5BS_F6294ED5B, Traes_1AL_D7C90A414, Traes_7DL_E841BC59A, Traes_6AL_AA4DC0068, Traes_2BS_E07A2637A,
Traes_1DL_E0BBB4A59, TRAES3BF059200050CFD_g, Traes_6AS_73FD25F55, Traes_1AL_F953D22B2, Traes_2DL_15E8AFE30, Traes_2DS_3BA30684F, Traes_2BS_F828BA5F4, TRAES3BF114300090CFD_g, TRAES3BF010600070CFD_g, Traes_5BS_A37A9B280, TRAES3BF106100030CFD_g, Traes_4AL_AC4724319, TRAES3BF094600010CFD_g, Traes_2DS_B13F5A980, Traes_1AS_6C0EACB05, Traes_7DL_7BE12F3A0, Traes_4DS_FD852DACD, TRAES3BF040500030CFD_g, Traes_7DL_F991E9846, Traes_7AL_CC239739D, Traes_1BS_90AEC8678, TRAES3BF034300010CFD_g, TRAES3BF099900070CFD_g, Traes_6AS_083DAD616, Traes_4DS_ECCE402A8,
Traes_5BL_AF4BDE753, Traes_3DS_BDA7E2864, Traes_2AL_E2999071F, Traes_5BS_277280744, Traes_2DS_0EC259E4B, Traes_6AL_5F5F8CE26, Traes_7AS_9681CE02B, Traes_3AL_A28FA4619, Traes_6BL_4B189C2D11, Traes_2BS_44D3D69D5, Traes_2BS_CD41D9B05, Traes_7DL_400B59CB7, Traes_4BL_1A6408F51, Traes_4DL_662E3D6E6, Traes_5DL_075EEE98A, Traes_2AL_07E23D33F, TRAES3BF084100010CFD_g, Traes_1BL_9CB309216, Traes_2DS_4FD37331F, Traes_2BL_5CDB98C6D, Traes_1AL_7CA10952F, Traes_2AL_78EFCE67B, Traes_1AL_0E2636C97, EPlTAEG00000007274, Traes_2DS_4E48D1A97,
Traes_1AS_F8342ECFF, Traes_2BL_41F803764, Traes_2BS_1BEC3A8D2, Traes_3AL_C3A46A4FB, Traes_2DS_84C7C7647, Traes_4AL_DDA45F040, TRAES3BF037900050CFD_g, Traes_5BL_91AF9FFA1, Traes_7DL_23951D4B4, TRAES3BF060400140CFD_g, TRAES3BF079900070CFD_g, Traes_7DS_2DD0E8C3D, Traes_5BL_94E74ECFE, TRAES3BF163900010CFD_g, Traes_3AS_30B84EBF4, Traes_5BS_CB4AE11A5, Traes_5DL_4C19325A8, Traes_1AL_D3394E236, Traes_6DS_9C8D795DA, Traes_5DL_078F2F803, Traes_4DL_FF6FE9998, TRAES3BF029000010CFD_g, TRAES3BF178200040CFD_g, Traes_2BS_DDF26C784, Traes_2DS_5D0D6CE9A,
Traes_6DL_BAB9FB31A, Traes_2BL_71F3D7E0E, Traes_2AL_DAA33562C, TRAES3BF031500010CFD_g, Traes_4DS_0856C9F23, Traes_1DS_F1A1BFDA2, Traes_4AL_6D9194FD5, Traes_1DS_62AB19A32, Traes_7DS_D2B62F2C9, Traes_2DL_C0475B442, Traes_4DL_7EAA6E87F, Traes_2AL_E75366CDB, Traes_6DS_1DBF87531, Traes_2DS_A8B6703C5, TRAES3BF011700120CFD_g, TRAES3BF013300020CFD_g, TRAES3BF094400030CFD_g, TRAES3BF019300090CFD_g, Traes_5AL_F7E6EB5BF, Traes_5BL_DA44BDBC2, Traes_2BS_7A134BBD0, Traes_6BS_E96E17B281, Traes_7DL_67FC5F6F5, Traes_2BS_B65714572, TRAES3BF168400320CFD_g,
Traes_2BS_92FD1F4B2, Traes_5DS_A4147A90B, Traes_2BL_BC780AA36, Traes_4AL_6C73AD78E, Traes_4AL_6D2F18960, Traes_4BL_CF4451CAA, TRAES3BF008700040CFD_g, Traes_4AL_EC68387BA, Traes_5BL_85A7DD088, Traes_2BS_8BCE275A8, Traes_4DL_5DDA2F9ED, Traes_4DL_BFCA8DDB5, TRAES3BF092000080CFD_g, Traes_2AL_6936D7DD0, Traes_4DL_7DBA4F85E, Traes_5BL_A1D3A3447, Traes_6DL_D77071AD3, TRAES3BF142500030CFD_g, Traes_6BL_820B1A800, Traes_7BL_577EF98C1, TRAES3BF056800110CFD_g, Traes_2BL_CEF8A814F, Traes_2DS_3CD448070, Traes_5DL_0A7A22BEB, Traes_1BS_92EA1F290,
Traes_5DL_459051A69, Traes_6AS_E06AB7E22, Traes_6BL_3DFFABABA, Traes_6AL_61011E60D, TRAES3BF056400020CFD_g, Traes_4BS_2DED67429, Traes_7BL_68F99432A, Traes_5DL_8D2F67120, Traes_1DS_840568B68, Traes_4BS_F9C7C2530, Traes_4DS_AFE4F1440, Traes_4DL_352FD5392, Traes_5DS_094A03C13, TRAES3BF007300560CFD_g, Traes_1DL_8E3221B60, Traes_1BS_3C7070774, TRAES3BF046300220CFD_g, Traes_5DL_CF2339BD4, Traes_6DS_762984823, TRAES3BF044500010CFD_NCG, TRAES3BF073700100CFD_g, Traes_4AL_0CF5CE911, Traes_7AL_4A518CDE1, Traes_7DS_FB01AD412, Traes_2BL_657939035,
Traes_4AL_0AFF8A981, TRAES3BF060400260CFD_g, Traes_5BL_4700CC358, Traes_5AL_664A76526, Traes_7BL_AE0BEF1BE, Traes_5BL_298D4A0B21, TRAES3BF131800010CFD_g, Traes_4AL_152F3794F, Traes_2DL_EA70E2EB5, Traes_1AS_BA86074B6, Traes_2BL_26EEE5400, Traes_2AL_5C3A826A7, Traes_6AS_331384F61, Traes_2BL_354F33780, Traes_5BL_2370D1575, Traes_4BS_9F5613FBB, Traes_6DS_BFC4E8660, Traes_4AL_F0194B6CB, Traes_6AS_87E4E47F4, Traes_7DS_E3B38CA36, TRAES3BF066100090CFD_g, Traes_5DS_F7BDEFF2D, TRAES3BF079700040CFD_g, TRAES3BF090900040CFD_g, Traes_2BS_2639B4B18,
Traes_2DL_69016B703, Traes_2DS_788D18DFD, EPlTAEG00000002872, Traes_4AS_B95A1C3A1, Traes_3AS_BCF1DC642, Traes_2BS_3834D0527, Traes_4BL_5772B51B8, Traes_5BL_282EED725, Traes_2BS_9809677EC, TRAES3BF113200040CFD_TG, Traes_5BL_F17060A6D, TRAES3BF077300080CFD_g, Traes_5BL_BF03AAD72, TRAES3BF066900030CFD_g, Traes_5BL_684691E61, TRAES3BF113400080CFD_g, Traes_5DS_F2826F9C5, Traes_1DS_4DEA9079A, TRAES3BF175100080CFD_g, Traes_1BS_6AD3B6E66, TRAES3BF060400070CFD_g, Traes_6BL_FAC369889, Traes_5BL_2F6A611D6, Traes_7AL_1C7BD24FB, Traes_4BS_7A7699CF1,
TRAES3BF110700030CFD_g, EPlTAEG00000004451, Traes_3B_597AD2CBA, Traes_6AS_F47C7B79C, TRAES3BF065400170CFD_g, Traes_3DS_62C657A01, TRAES3BF117200020CFD_g, Traes_2BS_93D8EDA831, Traes_6AS_18398F328, Traes_4DS_A5CD70F30, Traes_1DS_0ECA2B5BC, Traes_4AL_74A0F59A6, TRAES3BF054900050CFD_g, Traes_2DL_C8939F784, Traes_5BL_CF2DC2119, Traes_5AL_4F429EFA2, Traes_7DL_4DAF6ADBB, Traes_4DS_6039E7652, Traes_2AS_B0D5B9AC6, TRAES3BF002600090CFD_g, Traes_3AS_970B910D4, Traes_2DL_912473A86, Traes_6AS_CB50110091, Traes_5DS_F8D323D4D, Traes_1AL_857823015,
Traes_7DL_D0FCBDA50, EPlTAEG00000005399, TRAES3BF009700020CFD_g, Traes_6AL_B41FCBCBB, TRAES3BF146000050CFD_g, Traes_6DS_1CC9DD1EC, Traes_2DL_798325B41, Traes_5DL_B29C9023B, Traes_4BL_C2B1D30BD, Traes_2BL_9013488F3, Traes_5DS_ABA1DEC47, Traes_5AL_DB486C40D1, Traes_4AL_A5AC2BDF2, Traes_2BL_6CB02E766, Traes_7AL_72041F879, Traes_1AL_EB198861F, TRAES3BF023000030CFD_g, Traes_2DL_C7DC0EAAD, Traes_3AL_D3D600952, TRAES3BF175100020CFD_g, TRAES3BF173100020CFD_NCG, Traes_5BS_6449E6323, Traes_5BL_962B6F578, Traes_1DL_D2CB6B44F, Traes_4AS_8BC8CEB0B,
Traes_6AL_7811FFF66, Traes_5DL_2196AFF0C, EPlTAEG00000008628, TRAES3BF018900040CFD_g, Traes_7DS_43E46F49E, Traes_2BS_2BAC209EB, Traes_7AS_F93491C0E, Traes_1BL_8C5C5E45A, TRAES3BF086400010CFD_g, Traes_5BS_BD87F493E, TRAES3BF052700190CFD_g, Traes_2DL_F287DF891, Traes_2AS_7FD1610A4, Traes_4BS_0C44BD7CF, Traes_5BL_10122018D, Traes_4AL_FA94601FA, Traes_6BL_30EFB4704, Traes_5AL_3B1FFF708, Traes_7DL_42BBAEBA5, Traes_1AL_32D5F65DE, Traes_7DL_E03C280A4, Traes_6DL_D582C5427, Traes_6AS_703E0C392, Traes_1AS_A323EF488, TRAES3BF000800010CFD_g,
Traes_7DS_D13FF02E9, Traes_5BS_3A28D084B, Traes_1DL_CEBABA8C5, Traes_7DL_AF11C4440, Traes_7DS_667362049, Traes_5DS_BE6F6434E, Traes_1BL_4EC167332, Traes_1AS_B60A6FBE1, Traes_1BS_EA8691D57, TRAES3BF007900030CFD_g, TRAES3BF000600040CFD_g, Traes_2BL_690728F61, TRAES3BF080100050CFD_g, EPlTAEG00000002292, Traes_4AS_5C2E130E1, Traes_5DL_E9980DDF6, Traes_6DS_736C683F8, TRAES3BF041000080CFD_g, Traes_1BS_D4341A976, Traes_3AL_7F7564072, Traes_4DL_5578D74E1, Traes_4BS_CB3ADF5B0, Traes_5DL_151DA69ED, TRAES3BF019300110CFD_g, Traes_4BL_C4C5A7075,
Traes_5BL_DE1F15859, Traes_2AL_3329B7DF0, Traes_2BL_6589A0173, Traes_2DL_58A8C528E, Traes_2AL_78EADDBBD, TRAES3BF084200030CFD_g, Traes_4AL_145D49478, TRAES3BF049800050CFD_g, TRAES3BF035300090CFD_g, Traes_5BL_FB7AA1702, TRAES3BF080100030CFD_g, Traes_2BL_DEDF6F43D, Traes_4BL_3D4AEBD47, Traes_7DL_E96EC4CA8, Traes_7AS_BE336DC2E, Traes_2DS_F64025F981, Traes_4AL_6DD79C11B, Traes_1DS_2FC781118, TRAES3BF089800030CFD_g, Traes_4BL_7D9CFE63D, Traes_6DL_FD43A9DA1, Traes_4DL_3249E6EC1, Traes_4DS_7AEBA57EF, Traes_2AS_09A2E7370, TRAES3BF271800030CFD_g,
Traes_1AL_7C84271CC, Traes_2BL_8CB65EA1B, TRAES3BF093200090CFD_g, TRAES3BF115600010CFD_g, Traes_6BS_F233B83DA, Traes_1AS_14DA6E33F, Traes_4BL_3BB53D481, Traes_1AS_DFA8FD0ED, EPlTAEG00000007143, Traes_4AL_CC3151C70, Traes_4DL_F9F77F619, Traes_2BS_273971066, Traes_4AS_188F2E3D8, Traes_4DL_B1F02B03C, TRAES3BF068000010CFD_g, Traes_6BS_8837AC45F, Traes_1DS_9256376AB, Traes_6DL_7E4EE095C, TRAES3BF012600080CFD_g, Traes_5DL_D897DFC04, TRAES3BF039400060CFD_g, Traes_5BL_37ECD3B1E, TRAES3BF083000080CFD_g, Traes_4AL_5319DD7C1, Traes_2AS_812F96267,
Traes_5AS_71650A4BF, Traes_4AS_8F7EA0138, Traes_7DS_E34DA2F50, Traes_4BL_4E798449D, Traes_1AL_A01FE66D3, Traes_7DL_3F49AF0E1, Traes_7AS_EF42EFE34, Traes_3AS_60114538B, Traes_4BS_78BF31566, Traes_6BL_BA1AE49D6, Traes_1DL_5C72CBFC6, Traes_4AL_AB634A9AC, Traes_6DL_BC8B75A69, Traes_6DL_E532B4426, TRAES3BF060500360CFD_g, Traes_6DL_81BBECB25, TRAES3BF004600020CFD_g, Traes_2AS_FA70DB417, Traes_5AL_51CCB66E9, Traes_4AL_A573DF114, Traes_5DL_9612880E0, Traes_4AL_FB21608E8, Traes_6DL_9AACD64C4, Traes_2DS_89764CC77, Traes_5DS_0FFDF68D0,
TRAES3BF137900010CFD_g, TRAES3BF097100040CFD_g, Traes_7DL_F4147F75D, Traes_5DL_5CDA5ECA0, Traes_6AL_A76DBAFED, Traes_6DL_47D687957, Traes_5DL_4D4FDF83C, Traes_4BL_518630DDF, Traes_2DS_BF02A75C5, Traes_1BL_FE9ED0635, Traes_4BL_068A73AF2, Traes_2BL_577534D2D, Traes_1AL_CDAE3B3EB, Traes_5BL_88B748689, Traes_4AS_B5B84B6D1, TRAES3BF261600020CFD_g, Traes_3AL_B89D39453, TRAES3BF118100070CFD_g, Traes_6AS_B0CB87BBF, Traes_1BL_1DFC68959, Traes_7AS_8E7623358, Traes_4DS_8E712C446, Traes_5DL_CA4BE5971, Traes_6DL_6F5E06DB4, Traes_6AS_F7991A34C,
TRAES3BF138600040CFD_g, Traes_6AL_9F1580D39, Traes_2BL_A8ADC3CFB, TRAES3BF024300050CFD_g, Traes_7DL_5B4982EE3, Traes_1AL_A19964E5C, TRAES3BF273100010CFD_g, Traes_5BS_643C43ECB, TRAES3BF136800040CFD_g, TRAES3BF090200010CFD_g, Traes_4AS_C09276564, Traes_5BL_A64EEA2EE, Traes_2AL_B6F5BDC79, EPlTAEG00000008485, Traes_1AL_ADBA062AE, Traes_5BL_3E06A51F0, Traes_2AL_A2BB17CE1, TRAES3BF024300160CFD_g, Traes_3B_CC4C8CE31, Traes_1BS_0FB6F2DA6, Traes_5BL_770B4351C, Traes_3AS_E97E7581A1, Traes_2BL_4560500EA, TRAES3BF065800030CFD_g, TRAES3BF087800030CFD_g,
Traes_4BL_5286697EE, Traes_5DL_385138CF0, Traes_2BL_1AC8854AB, Traes_7AS_E974CD901, Traes_6AS_390A9B9F4, Traes_4DL_C8F981B31, Traes_4BS_4248F8A2B, Traes_6DL_CE6D0377D, Traes_5DL_ECC866A4B1, Traes_2AS_D05BB9127, Traes_4DS_3B58FB9BA, Traes_1BS_4EC3C5842, Traes_2DS_27815875C, Traes_2AL_2655769B3, Traes_7BL_FA217EF89, Traes_2AL_788421D47, TRAES3BF030800040CFD_g, Traes_1AS_EB6754AA5, Traes_7AS_2F023334C, Traes_7AS_D87C46DD61, EPlTAEG00000007172, Traes_7AS_925C9ADA4, EPlTAEG00000006589, Traes_2DS_01D518748, Traes_5DS_4F402D74F,
TRAES3BF011300020CFD_g, Traes_5DL_96F9EED93, Traes_4DL_1005826D8, Traes_6AL_9DC727B0F, Traes_4AS_D35C2744B, Traes_2DL_A362F1705, Traes_2AL_5BDE410D1, Traes_5DL_CA4DCFC09, TRAES3BF261600030CFD_g, Traes_1AL_0880C8B30, TRAES3BF157000100CFD_g, Traes_7AS_DA62D0E7F1, Traes_7AL_C0C01CA86, Traes_2AL_C4E725422, Traes_2AL_3943A6FA5, Traes_2AS_DA35FD595, Traes_7DL_AC37D2EF4, Traes_1BS_905C600D4, Traes_6AS_9AC3A8369, Traes_6DL_E1CEB78EC, Traes_6DL_2A8470A5D, Traes_2BS_2CA9DB5DE, Traes_2DL_E7949F508, Traes_6DL_101820840, TRAES3BF083000030CFD_g,
Traes_2BS_ECC74F149, Traes_2BL_FC8887901, Traes_2AS_88D6A69DD, Traes_1BS_59CC9AD5F, Traes_2BS_D580B56A3, Traes_4BS_D48136388, TRAES3BF105900010CFD_g, Traes_7DS_0AB5BFE95, Traes_5AS_AB57A07C1, Traes_2BL_6C8FFBC67, Traes_5DL_CE81982AA, Traes_4DS_F56950AC81, Traes_2AL_EF05D6EF1, Traes_6DS_0F1335DA2, Traes_7BL_1EF051BA2, Traes_5DL_E4F9A14FE, TRAES3BF267200010CFD_g, Traes_1AL_6F271A0E5, Traes_5BS_9E8C8FAB0, Traes_4BL_3791C8582, Traes_1BL_05EB7AD97, Traes_5DL_761CB8E23, Traes_2BL_D9D644AE3, Traes_2BS_15DB0F896, Traes_2BS_A9BF5F962,
Traes_4DL_EB6D912CB, TRAES3BF044200270CFD_g, Traes_6AS_DB4DC4925, Traes_7DL_9782382BB, Traes_1DL_7B1C9D7CC, Traes_5DL_A6E86FAB2, Traes_2BL_18075E35B, Traes_5DS_40E5E894D, Traes_1AS_67B2BC624, Traes_3AS_E01675F4E, Traes_4DL_945F075C9, Traes_5BL_174D06810, Traes_6AL_D10E3946B, Traes_1AS_12BBA24D1, TRAES3BF056800100CFD_g, EPlTAEG00000002287, Traes_3AL_1CCADA61B, Traes_7AS_CB2A9275C, Traes_7BL_BC0D28A0A, Traes_6DL_DF6D94C4E, Traes_5BS_B50671EE7, TRAES3BF021900080CFD_g, Traes_2DL_0E07C67BF, Traes_2BS_5497C0A63, Traes_5BL_DFD0C2417,
Traes_2BS_5D91AE77C, Traes_2BL_12EC0A32D, Traes_6DS_26310F0F6, Traes_6AL_FA5BEA383, TRAES3BF064200020CFD_g, Traes_5DL_1CD013FAD, Traes_7DL_728D6C95C, Traes_2AL_77E73EF0F, Traes_1AS_2889F3614, Traes_2BL_2A01A5091, TRAES3BF016800080CFD_g, Traes_7AL_0D8CE421C, Traes_2BS_FA76B3993, Traes_5BL_3A0D38E89, Traes_1BS_B44ECE28C, Traes_2DL_8A31C648D, TRAES3BF009500070CFD_g, Traes_2AL_533B673F0, TRAES3BF007400040CFD_g, TRAES3BF089000150CFD_g, Traes_2AL_B3C7910DC, TRAES3BF116200400CFD_g, Traes_5DL_7708E893A, Traes_2BL_A5BFA97B9, Traes_5DL_B2F166A31,
Traes_5DS_78D193207, Traes_5DS_B1785331F, Traes_3AS_0FFE829A9, TRAES3BF093200110CFD_g, Traes_6AL_91A76CBCC, Traes_7BL_97AC3748A, Traes_5AS_EB41C50A4, Traes_1AS_3610062CB, TRAES3BF268900020CFD_g, Traes_1DL_A1DBDA5EB, Traes_5DL_6585282B2, Traes_6AS_E5606A01C, Traes_6AL_39CF1CF23, Traes_6DS_FB434BB3C, Traes_5BS_7F2839FD4, Traes_5BL_F221535E6, TRAES3BF013700050CFD_g, Traes_4AL_62AF91841, Traes_4BL_CE89EFA19, Traes_7AS_61CBE720C, Traes_5DS_EB024BFD8, Traes_5BL_EC8906F89, Traes_3AL_3F63D835B, Traes_6DL_8716BB379, Traes_2BL_984787AC0,
Traes_5DL_A18229396, Traes_1DS_E79FE78F6, Traes_5BL_F05005DE1, TRAES3BF136500010CFD_g, Traes_5DS_D27898B48, Traes_1DS_FA545CED7, TRAES3BF099600170CFD_g, Traes_4BL_C0B164097, EPlTAEG00000008265, Traes_1AS_66A759B84, Traes_5AS_1E23B26BC, Traes_4AL_F94792B9A, TRAES3BF002300130CFD_g, Traes_4BL_B34CB245B, TRAES3BF096900050CFD_g, Traes_6AS_0F0634F28, Traes_5DS_EAB7B205B, Traes_6DL_01E9A5EC9, Traes_7DS_1094FFF46, Traes_5BL_0851323D6, TRAES3BF169000070CFD_g, Traes_5BL_3F974DAE8, Traes_6DS_A7F86156A, Traes_5DL_F927CA557, Traes_6AS_61729BC43,
Traes_1DL_A465B9199, TRAES3BF113300090CFD_g, TRAES3BF113600040CFD_g, EPlTAEG00000006677, Traes_1AS_8DB13D926, Traes_7DS_14157E38C, Traes_5BL_7C3E4FB65, Traes_7AL_1BAB53DCE, Traes_5DL_AF6DDC857, Traes_5BL_A0ED5623C, Traes_6BL_22DCB4C2A, TRAES3BF082000040CFD_g, EPlTAEG00000002525, Traes_3B_4650F4698, TRAES3BF094000010CFD_g, TRAES3BF054900080CFD_g, Traes_4AL_76CB2DE24, Traes_6BS_59D647C2C, Traes_2AL_2CCCF0FE5, Traes_5DS_13F3E7FE2, TRAES3BF057900010CFD_g, Traes_2AL_0A0144645, Traes_5DL_5FCF0AFAC, Traes_4BS_5C2F45F5B, Traes_1DL_8BBC6FBFE,
TRAES3BF182400020CFD_g, Traes_3AS_0945162AC, Traes_2DS_7EB459302, Traes_4DS_EB3F07DB7, Traes_6AS_77980EC8C, TRAES3BF019000040CFD_g, Traes_7DS_77A9E76D1, Traes_4AL_6411D2E1F, Traes_2DL_03E388B44, TRAES3BF064800210CFD_g, Traes_6AL_856B15B49, Traes_6AS_0AD240485, Traes_2DL_E148EE533, Traes_2BS_D4C361AF4, Traes_6AS_190D559C8, Traes_4AL_A658D7DC6, Traes_1DL_1F6402C02, Traes_7BL_11AAAF6E3, Traes_5DS_B58E43114, Traes_2BS_A17045AA9, TRAES3BF039400070CFD_g, Traes_4DL_E18E8AE8F, TRAES3BF048900020CFD_g, Traes_3AL_C49AB49DA, Traes_2BL_F49E62B6E,
Traes_6AL_E8222E452, Traes_4AL_289715EA4, Traes_1AL_051FE2815, Traes_6BS_88C7A313B, EPlTAEG00000007774, Traes_5BL_F2A064B85, Traes_6AS_E011BC5BB, Traes_6AS_DBB035D55, Traes_5BL_C0CF6A069, TRAES3BF027500010CFD_g, Traes_1DL_80CE119E0, Traes_6DL_926FB7650, Traes_2AL_36E393772, Traes_6AL_E54708BB8, Traes_6AS_D1274A812, Traes_5DL_949FB750C, TRAES3BF092700060CFD_g, TRAES3BF024200060CFD_g, Traes_5AL_0A1176C4F, Traes_2AL_69B85C1DF, EPlTAEG00000002431, Traes_6AS_181B67D3F, Traes_6AS_3083D6F3A, Traes_5DS_0FDC4C1CE, Traes_5BL_B2CC5B888,
Traes_5DS_87E866FF9, Traes_5DL_753A1DCA0, TRAES3BF122000040CFD_g, Traes_1DS_55E91A134, Traes_1BL_7FFD602EC, Traes_6AS_F328F7C26, TRAES3BF267200050CFD_g, Traes_7AS_D624D9E4D, Traes_2DL_A4E7299EA, Traes_5DL_496D47E2A, Traes_2AL_CC61C523A, TRAES3BF115000050CFD_g, TRAES3BF275000020CFD_g, Traes_1DS_ADA10061F, Traes_7AS_CF006A72F, Traes_7AS_921883BE6, Traes_1AL_69DF3DE15, Traes_1AL_AB5F1C8C9, Traes_6DS_CDB16CE3F, TRAES3BF053500160CFD_g, Traes_6AL_AA5E171CD, TRAES3BF077300040CFD_g, Traes_1AL_3C7BC48C5, Traes_2DL_AD6D720F8, Traes_7DL_250AD5A45,
Traes_6BL_A250E7FA8, Traes_5DL_4FC15BDAB, EPlTAEG00000007188, Traes_4AL_CB363FBCA, TRAES3BF072400190CFD_g, Traes_5BS_DADEB6442, Traes_4AL_20224E98A, Traes_5BL_DF35BE5AD, EPlTAEG00000007055, Traes_4BS_626302BD2, Traes_2BS_F1B450FA4, Traes_4DL_4DD4D7241, Traes_6DS_9789F4EBF, Traes_2BS_047CB59B6, Traes_2AS_738537021, Traes_5BS_7FCDB6383, Traes_2BL_52D693373, Traes_2AS_2DF546886, Traes_1DL_EB8509EBC, Traes_3DL_64BF1EBCA, EPlTAEG00000003361, Traes_6AS_D0F19C2BA, Traes_5DL_BCEFD69DA, TRAES3BF096800070CFD_g, Traes_2DL_F889D769E,
Traes_2BS_456235DA9, Traes_2BS_8ECA7EEB5, Traes_5AL_3AC102570, Traes_4AL_C9E141215, Traes_5BL_F05A47528, Traes_1DL_97426F3D9, TRAES3BF010600030CFD_g, Traes_1AL_CCDAC9481, TRAES3BF052700370CFD_g, Traes_5BL_209D4B5DC, Traes_2AL_142C87225, Traes_5DL_CBACC821F, Traes_6DS_0DE729568, Traes_5BL_A8C19DCED, Traes_7BL_1ABD4C835, Traes_6AL_C68108BE9, Traes_1AS_2A1EC8D4A, Traes_1BS_E0A52650C, Traes_3DL_135DC9007, Traes_2BL_2321BA77B, Traes_7DL_85BB95C01, TRAES3BF063600130CFD_g, TRAES3BF127100010CFD_g, Traes_2AL_D3D671F67, Traes_6DL_A98074833,
Traes_4BL_29D8171E0, TRAES3BF099800020CFD_g, Traes_2DS_709563C22, Traes_1DL_2997D073B, Traes_2DS_4BA802563, Traes_2BS_CA5B9E87E, Traes_4AS_8D6311711, Traes_4AL_783D5A8DE, Traes_2AL_DB6FB44F8, Traes_3AS_E0B5795B9, Traes_6AL_068EBF680, Traes_7BS_F0D8AF6AF, Traes_2AS_1683BEFD0, Traes_2DS_1500B6F52, Traes_6DS_9BBDCC9F7, Traes_5BL_8112F0DD3, Traes_4DS_675275150, Traes_5BL_7FB30012A, TRAES3BF024300280CFD_g, EPlTAEG00000007993, TRAES3BF044000080CFD_g, Traes_4DS_A8CFE32D0, EPlTAEG00000008523, Traes_4BS_57F165BB1, Traes_5BS_C8575D259,
TRAES3BF091600180CFD_g, Traes_2DL_A25E4387B, Traes_1AL_790B6206A, Traes_5DL_D62C30008, EPlTAEG00000006827, Traes_5BL_B0F680C06, Traes_7DL_6A54EC65A, Traes_5DL_1CFC72F63, Traes_6DS_5E36DC72C, Traes_5BL_E9A0FB4CC, TRAES3BF084600010CFD_g, Traes_6AS_4DBDD564B, Traes_4AS_CB3F89616, Traes_4DL_35A849A61, Traes_2DS_BA59D98A9, Traes_7DS_E1A2C94BA, Traes_4BS_0EFD1120D, Traes_5BL_67592B9D2, Traes_7DL_CA10CAC0C, Traes_4BS_48D6F717D, Traes_2AL_C4C77D3C7, Traes_6DL_0F326A0FA, Traes_4BL_B093E5C43, Traes_6AL_66FEF95B9, Traes_1AL_0C4569D17,
EPlTAEG00000006906, Traes_2BL_2FA9E1893, Traes_5DL_EFA9C412B, Traes_1AL_20886CABD, EPlTAEG00000006688, TRAES3BF075800050CFD_g, Traes_5BL_CFC7BB483, Traes_4AL_795BE6DDA, TRAES3BF029400070CFD_g, Traes_2BL_74E9EDE20, Traes_1BS_A43C87800, Traes_2BL_D586E33CB, TRAES3BF072400180CFD_g, Traes_1BL_9C9E402EC, Traes_2BL_47E25AA22, Traes_4AL_2F0A77294, TRAES3BF096700010CFD_g, TRAES3BF068900090CFD_g, Traes_4AS_2C38A16A4, Traes_2DS_4DE8A013B, Traes_6DL_EE9625E89, Traes_6DL_06FF61753, Traes_2DS_F24B59683, Traes_6BL_DBB55C8E1, TRAES3BF066000020CFD_g,
Traes_7BS_E6A16B5A7, Traes_7DS_E5D9B199A, Traes_3AL_ED07B54F0, Traes_4BS_0063457D6, Traes_2BS_80CE1BDCE, Traes_2DL_A381337F4, Traes_6BL_8BCEE45FB, Traes_6DS_2249907AB, Traes_4BS_1706C4B88, Traes_5BS_2C1948675, TRAES3BF078400030CFD_g, Traes_4BS_A6580A2A2, Traes_3B_037B68A61, Traes_5DS_2E06A1F03, EPlTAEG00000009342, Traes_3DL_4E97DA160, Traes_4DL_FCCBFBAE2, TRAES3BF029500010CFD_g, TRAES3BF180700020CFD_g, Traes_2AS_C4D4763D6, Traes_6AL_DB580C326, Traes_2DL_0EF1AAF53, Traes_4BS_6943FED4B, Traes_4BL_95197062C, Traes_6AS_715991C12,
Traes_3B_D5917ADF6, Traes_6BL_5BD1DEAB3, Traes_1BL_B51987697, Traes_4DS_ED23CCC93, Traes_7AL_01C8BD51A, Traes_1BL_BD3E22844, Traes_2BL_C6E6EDC9F, Traes_6DL_4BFF8044C, Traes_2AL_2E0E5D433, Traes_7BL_25381F605, Traes_7DL_8DD408E17, Traes_2BL_4E4B55DC2, Traes_5BL_314DB6C5F, Traes_6AS_78353A44F, Traes_4AL_C6477BBAA, Traes_2DS_91477C666, Traes_5BL_5361C483D, Traes_1AL_0962CB678, Traes_3AS_9442E0834, Traes_3AS_F94A4EC7E, Traes_3DS_77483BE33, Traes_5DL_73636254D, Traes_4BL_0D5333D82, Traes_4DL_7CB8EC5A8, TRAES3BF003100030CFD_g,
Traes_5BL_11818F3471, Traes_3B_111E84A65, TRAES3BF035000030CFD_g, Traes_5BL_5CD01D22C, Traes_6AL_AD60C144A, Traes_4DS_B07D4415A, TRAES3BF036800090CFD_g, Traes_1BL_CC812D7C7, Traes_2BL_E322FD546, Traes_2AS_CC66CC1C7, Traes_2BL_23C3B6BB7, Traes_5BL_1A52F4391, TRAES3BF144700070CFD_g, Traes_4AS_0C8542099, Traes_5DS_268147383, TRAES3BF057300010CFD_g, Traes_5DS_90FB4288A, TRAES3BF075300020CFD_g, Traes_1BL_E2EE8B72D, Traes_1BL_8C2AE102F, Traes_6AL_1FA678952, Traes_1AL_073C8CC22, Traes_4AS_DA6382E64, TRAES3BF036800010CFD_g, Traes_1BS_6AD3B6E661,
Traes_5BL_3910B342A, TRAES3BF077600100CFD_g, Traes_4BS_AAB62F089, Traes_4AS_0E668DF0C, Traes_3DS_180235860, Traes_4BL_2152C0D11, Traes_1BS_7ACA1C5B7, Traes_4BS_2F9F9656E, Traes_7BL_B91111BD7, TRAES3BF057800100CFD_g, Traes_4DS_0DBAA55AF, TRAES3BF156800010CFD_g, Traes_6DL_EF6D5D4FA, Traes_5DL_1CD573458, EPlTAEG00000000837, TRAES3BF116200150CFD_g, TRAES3BF092700090CFD_g, Traes_2BS_582108B07, Traes_5DS_92470E736, TRAES3BF010400070CFD_g, Traes_6AS_06B298DCD, Traes_1BS_544D2707F, Traes_5BL_C2576EA84, Traes_1DL_1C7EC8358, Traes_1AS_A08563EFB,
Traes_4AS_7C4A6577A, Traes_4DL_D25ABA8DF, TRAES3BF036800030CFD_g, Traes_2DS_C6B631387, Traes_2AS_DDDAF2E70, Traes_1BL_CF0FA226A, Traes_7AL_4F3563535, TRAES3BF102200100CFD_g, Traes_2AL_584129044, Traes_2BL_FF95C145D, Traes_5BL_E065DEAB6, Traes_2DS_E754729E5, TRAES3BF105800010CFD_g, Traes_5DL_4848855FE, Traes_2AL_C7F9A77A5, Traes_2BS_F84B712D7, Traes_2AL_060BD6D85, TRAES3BF017000040CFD_g, Traes_2AS_FFDC62098, Traes_5DS_3A7496DFA, Traes_2BS_169BEF991, Traes_2DL_4C4E8E230, Traes_4DL_B2B89921C, Traes_7AS_1D2C0AF97, Traes_4DL_64710FAF6,
TRAES3BF146000010CFD_g, Traes_6DL_F97DA39AD, Traes_4BL_F972E7827, Traes_5BL_065384C50, Traes_3B_3C2EB8984, Traes_7AS_7277A5D47, Traes_6AS_F13F75511, Traes_3AS_E8BB7E115, Traes_4AL_53EED1B26, Traes_4DL_A54720D73, Traes_2BL_0E1ACA450, TRAES3BF064800160CFD_g, Traes_2DS_2FAFF7235, Traes_5DL_81A859497, Traes_2AL_74A40A486, Traes_6AS_1EE66DC0D, TRAES3BF071400010CFD_g, Traes_5BL_EC68EE55C, Traes_4BS_D2841A74E, Traes_5DS_4EBE5360A, Traes_7AS_8D4BB7C85, Traes_4BL_DFD8B778D, Traes_6DS_AB999987D, Traes_1BL_794E99FF5, EPlTAEG00000003519,
Traes_7DS_83A8CD00B, TRAES3BF021600170CFD_g, TRAES3BF022100020CFD_g, Traes_4DL_E290C1510, Traes_6BL_D3C5D9675, Traes_4DS_098602D4D, Traes_7DL_6905A3A62, Traes_6DL_84B2604E5, Traes_1DL_163F89596, TRAES3BF136700050CFD_g, Traes_1DS_989E741CF, EPlTAEG00000007230, TRAES3BF037800060CFD_g, TRAES3BF093200040CFD_g, Traes_5BL_4AD227889, TRAES3BF112600010CFD_g, Traes_4AL_AECA32B9B, Traes_7BL_5BE94CD3E, Traes_2BL_59DCF6B4B, Traes_2BL_E31767B4E, Traes_1BS_325953D21, TRAES3BF033000040CFD_g, Traes_4DL_FD6DBA41D, Traes_7AL_014D9E18A, Traes_5DL_F17F78F73
